MapMan bin: Solute transport > carrier-mediated transport > MFS superfamily > small solute transporter (BT1)
Species: Solanum tuberosum
Database: MapMan bin assignment (PLAZA 5.0)
Identifier: 24.2.2.5
Parent bin: Solute transport > carrier-mediated transport > MFS superfamily

Genes assigned to this bin (8):
LOC102580295, LOC102580849, PGSC0003DMG402016307, LOC102597855, LOC102592567, LOC102589808, LOC102606151, LOC102602444
